A KEGG organism pathway
Organism: Massilia sp. WG5 (Prokaryotes > Bacteria > Betaproteobacteria > Massilia)
The steps and any description are KEGG's general ones. This genome's genes are matched to them by orthology.

[Genes]
- AM586_25455: hemolysin D [K11003]
- AM586_25555: peptidase C39 [K11004]
- AM586_25730: channel protein TolC [K12340]

This pathway is Pertussis - Massilia sp. WG5.
KEGG pathway masw05133
Class: Human Diseases > Infectious disease: bacterial
